Photobacterium_phosphoreum_MAG_02_testmultiplegenomes (TheMEMOLab/SalmonMicrobialGenomeAtlas_SMGA): Alanine, aspartate and glutamate metabolism
Organism: Photobacterium phosphoreum
21 reactions and 34 genes.
The model file names no subsystems; reactions are grouped by the subsystem or pathway that their identifiers have in BiGG, VMH, KEGG or MetaCyc, so a group may be only a fragment of its pathway.

1. Carbon dioxide ammonia ligase ADP forming carbamate phosphorylating (R_rxn00113), EC 6.3.4.16, 6.3.4.16-
   2 ATP + H2O + CO2 + Ammonium => 3 H+ + 2 ADP + Phosphate + Carbamoyl phosphate  (cytosol)
   Genes: Photobacterium_phosphoreum_MAG_02__testmultiplegenomes.RAST.CDS.1221

2. L Alanine glyoxylate aminotransferase (R_rxn00272), EC 2.6.1.44
   L-Alanine + Glyoxylate <=> Pyruvate + Glycine  (cytosol)
   Genes: Photobacterium_phosphoreum_MAG_02__testmultiplegenomes.RAST.CDS.2287

3. L Alanine 2 oxoglutarate aminotransferase (R_rxn00191), EC 2.6.1.2
   2-Oxoglutarate + L-Alanine <=> Pyruvate + L-Glutamate  (cytosol)
   Genes: Photobacterium_phosphoreum_MAG_02__testmultiplegenomes.RAST.CDS.1782

4. L Glutamate NADP plus oxidoreductase transaminating (R_rxn00085), EC 1.4.1.13
   NADP+ + 2 L-Glutamate <=> H+ + NADPH + 2-Oxoglutarate + L-Glutamine  (cytosol)
   Genes: (Photobacterium_phosphoreum_MAG_02__testmultiplegenomes.RAST.CDS.4400 or Photobacterium_phosphoreum_MAG_02__testmultiplegenomes.RAST.CDS.4402 or Photobacterium_phosphoreum_MAG_02__testmultiplegenomes.RAST.CDS.3191 or Photobacterium_phosphoreum_MAG_02__testmultiplegenomes.RAST.CDS.2778 or Photobacterium_phosphoreum_MAG_02__testmultiplegenomes.RAST.CDS.1166) and (Photobacterium_phosphoreum_MAG_02__testmultiplegenomes.RAST.CDS.4399 or Photobacterium_phosphoreum_MAG_02__testmultiplegenomes.RAST.CDS.4401)

5. L glutamate NAD plus oxidoreductase deaminating (R_rxn00182), EC 1.4.1.2, 1.4.1.3, 1.4.1.4
   H2O + NAD+ + L-Glutamate <=> H+ + Ammonium + NADH + 2-Oxoglutarate  (cytosol)
   Genes: Photobacterium_phosphoreum_MAG_02__testmultiplegenomes.RAST.CDS.4217 or Photobacterium_phosphoreum_MAG_02__testmultiplegenomes.RAST.CDS.4256

6. L Glutamate NADP plus oxidoreductase deaminating (R_rxn00184), EC 1.4.1.3, 1.4.1.4
   H2O + NADP+ + L-Glutamate <=> H+ + Ammonium + NADPH + 2-Oxoglutarate  (cytosol)
   Genes: (Photobacterium_phosphoreum_MAG_02__testmultiplegenomes.RAST.CDS.2778 or Photobacterium_phosphoreum_MAG_02__testmultiplegenomes.RAST.CDS.3191 or Photobacterium_phosphoreum_MAG_02__testmultiplegenomes.RAST.CDS.1166 or Photobacterium_phosphoreum_MAG_02__testmultiplegenomes.RAST.CDS.4400 or Photobacterium_phosphoreum_MAG_02__testmultiplegenomes.RAST.CDS.4402) or (Photobacterium_phosphoreum_MAG_02__testmultiplegenomes.RAST.CDS.4399 or Photobacterium_phosphoreum_MAG_02__testmultiplegenomes.RAST.CDS.4401)

7. L Aspartate 2 oxoglutarate aminotransferase (R_rxn00260), EC 2.6.1.1
   2-Oxoglutarate + L-Aspartate <=> L-Glutamate + Oxaloacetate  (cytosol)
   Genes: Photobacterium_phosphoreum_MAG_02__testmultiplegenomes.RAST.CDS.849 or Photobacterium_phosphoreum_MAG_02__testmultiplegenomes.RAST.CDS.4468

8. L Glutamate ammonia ligase ADP forming (R_rxn00187), EC 6.3.1.2
   ATP + Ammonium + L-Glutamate => H+ + ADP + Phosphate + L-Glutamine  (cytosol)
   Genes: Photobacterium_phosphoreum_MAG_02__testmultiplegenomes.RAST.CDS.2848

9. L Glutamine amidohydrolase (R_rxn00189), EC 3.5.1.2, 3.5.1.38, 6.3.5.4
   H2O + L-Glutamine => Ammonium + L-Glutamate  (cytosol)
   Genes: (Photobacterium_phosphoreum_MAG_02__testmultiplegenomes.RAST.CDS.1462 or Photobacterium_phosphoreum_MAG_02__testmultiplegenomes.RAST.CDS.2177) or Photobacterium_phosphoreum_MAG_02__testmultiplegenomes.RAST.CDS.4449 or Photobacterium_phosphoreum_MAG_02__testmultiplegenomes.RAST.CDS.4448

10. L glutamate 1 carboxy lyase 4 aminobutanoate forming (R_rxn00194), EC 4.1.1.15
   H+ + L-Glutamate => CO2 + 4-Aminobutanoate  (cytosol)
   Genes: Photobacterium_phosphoreum_MAG_02__testmultiplegenomes.RAST.CDS.1461 or Photobacterium_phosphoreum_MAG_02__testmultiplegenomes.RAST.CDS.2937

11. S 1 pyrroline 5 carboxylate NADP plus oxidoreductase (R_rxn00504), EC 1.5.1.12
   2 H2O + NADP+ + 1-Pyrroline-5-carboxylate <=> H+ + NADPH + L-Glutamate  (cytosol)
   Genes: Photobacterium_phosphoreum_MAG_02__testmultiplegenomes.RAST.CDS.4088

12. L glutamine D fructose 6 phosphate isomerase deaminating (R_rxn00555), EC 2.6.1.16
   L-Glutamine + D-Fructose 6-phosphate <=> L-Glutamate + D-Glucosamine 6-phosphate  (cytosol)
   Genes: Photobacterium_phosphoreum_MAG_02__testmultiplegenomes.RAST.CDS.2543

13. L aspartate L glutamine amido ligase AMP forming (R_rxn00416), EC 6.3.5.4
   ATP + H2O + L-Glutamine + L-Aspartate => 2 H+ + Diphosphate + AMP + L-Glutamate + L-Asparagine  (cytosol)
   Genes: Photobacterium_phosphoreum_MAG_02__testmultiplegenomes.RAST.CDS.1596

14. L Asparagine amidohydrolase (R_rxn00342), EC 3.5.1.1, 3.5.1.38
   H2O + L-Asparagine => Ammonium + L-Aspartate  (cytosol)
   Genes: Photobacterium_phosphoreum_MAG_02__testmultiplegenomes.RAST.CDS.1747 or Photobacterium_phosphoreum_MAG_02__testmultiplegenomes.RAST.CDS.3653

15. L Aspartic acid oxygen oxidoreductase deaminating (R_rxn00262), EC 1.4.3.16, 1.4.3.2
   H2O + O2 + L-Aspartate => Ammonium + Hydrogen peroxide + Oxaloacetate  (cytosol)
   Genes: Photobacterium_phosphoreum_MAG_02__testmultiplegenomes.RAST.CDS.1205

16. N Acetyl L aspartate amidohydrolase (R_rxn00345), EC 3.5.1.15
   H2O + N-Acetyl-L-aspartate <=> Acetate + L-Aspartate  (cytosol)
   Genes: Photobacterium_phosphoreum_MAG_02__testmultiplegenomes.RAST.CDS.1983

17. L Aspartate ammonia lyase (R_rxn00347), EC 3.5.1.38, 4.3.1.1
   L-Aspartate <=> Ammonium + Fumarate  (cytosol)
   Genes: Photobacterium_phosphoreum_MAG_02__testmultiplegenomes.RAST.CDS.1285

18. 2 Nomega L argininosuccinate arginine lyase fumarate forming (R_rxn00802), EC 4.3.2.1
   N(omega)-(L-Arginino)succinate <=> Fumarate + L-Arginine  (cytosol)
   Genes: Photobacterium_phosphoreum_MAG_02__testmultiplegenomes.RAST.CDS.804

19. L Citrulline L aspartate ligase AMP forming (R_rxn01434), EC 6.3.4.5
   ATP + L-Aspartate + L-Citrulline => 2 H+ + Diphosphate + AMP + N(omega)-(L-Arginino)succinate  (cytosol)
   Genes: Photobacterium_phosphoreum_MAG_02__testmultiplegenomes.RAST.CDS.803

20. L Alanine NAD plus oxidoreductase deaminating (R_rxn00278), EC 1.4.1.1
   H2O + NAD+ + L-Alanine <=> H+ + Ammonium + Pyruvate + NADH  (cytosol)
   Genes: Photobacterium_phosphoreum_MAG_02__testmultiplegenomes.RAST.CDS.1631

21. Succinate semialdehyde NADP plus oxidoreductase (R_rxn00509), EC 1.2.1.16, 1.2.1.79
   H2O + NADP+ + Succinic semialdehyde => 2 H+ + NADPH + Succinate  (cytosol)
   Genes: Photobacterium_phosphoreum_MAG_02__testmultiplegenomes.RAST.CDS.1686 or Photobacterium_phosphoreum_MAG_02__testmultiplegenomes.RAST.CDS.3695